One subsystem of AGORA2 Anaerosporobacter mobilis DSM 15930, a genome-scale metabolic model of Anaerosporobacter mobilis DSM 15930, version 2.01: 87 reactions and 16 genes.

1. 3-oxoacyl-[acyl-carrier-protein] synthase (n-C10:0), EC 2.3.1.41
   proton + Malonyl-[acyl-carrier protein] + Octanoyl-ACP (n-C8:0ACP) → 3-Oxodecanoyl-[acyl-carrier protein] + acyl carrier protein + Carbon dioxide  (cytosol)
   Genes: BUB90_RS04615 and BUB90_RS04635
   MetaNetX MNXR81380

2. 3-oxoacyl-[acyl-carrier-protein] reductase (n-C10:0), EC 1.1.1.100
   3-Oxodecanoyl-[acyl-carrier protein] + proton + Nicotinamide adenine dinucleotide phosphate - reduced ⇌ (R)-3-Hydroxydecanoyl-[acyl-carrier protein] + Nicotinamide adenine dinucleotide phosphate  (cytosol)
   Genes: BUB90_RS04620 or BUB90_RS11940 or BUB90_RS07860 or BUB90_RS07680 or BUB90_RS19240 or BUB90_RS11395 or BUB90_RS07835 or BUB90_RS08475
   MetaNetX MNXR68183

3. 10-methyl-undecanoyl-ACPmalonyl-[acyl-carrier-protein] C-acyltransferase (decarboxylating), EC 2.3.1.41
   10-methyl-undecanoyl-ACP + proton + Malonyl-[acyl-carrier protein] → 12-methyl-3-oxo-tridecanoyl-ACP + acyl carrier protein + Carbon dioxide  (cytosol)
   Genes: BUB90_RS04615 and BUB90_RS04635
   MetaNetX MNXR47572

4. 12-methyl-3-oxo-tridecanoyl-ACPNADP+ oxidoreductase, EC 1.1.1.100
   12-methyl-3-oxo-tridecanoyl-ACP + proton + Nicotinamide adenine dinucleotide phosphate - reduced ⇌ 12-methyl-3-hydroxy-tridecanoyl-ACP + Nicotinamide adenine dinucleotide phosphate  (cytosol)
   Genes: BUB90_RS08475 or BUB90_RS19240 or BUB90_RS11395 or BUB90_RS07835 or BUB90_RS04620 or BUB90_RS11940 or BUB90_RS07860 or BUB90_RS07680
   MetaNetX MNXR27700

5. 3-oxoacyl-[acyl-carrier-protein] synthase (n-C12:0), EC 2.3.1.41
   Decanoyl-ACP (n-C10:0ACP) + proton + Malonyl-[acyl-carrier protein] → 3-Oxododecanoyl-[acyl-carrier protein] + acyl carrier protein + Carbon dioxide  (cytosol)
   Genes: BUB90_RS04615 and BUB90_RS04635
   MetaNetX MNXR81381

6. 3-oxoacyl-[acyl-carrier-protein] reductase (n-C12:0), EC 1.1.1.100
   3-Oxododecanoyl-[acyl-carrier protein] + proton + Nicotinamide adenine dinucleotide phosphate - reduced ⇌ (R)-3-Hydroxydodecanoyl-[acyl-carrier protein] + Nicotinamide adenine dinucleotide phosphate  (cytosol)
   Genes: BUB90_RS19240 or BUB90_RS11395 or BUB90_RS07835 or BUB90_RS04620 or BUB90_RS11940 or BUB90_RS07860 or BUB90_RS07680 or BUB90_RS08475
   MetaNetX MNXR68184

7. 12-methyl-tridecanoyl-ACPmalonyl-[acyl-carrier-protein] C-acyltransferase (decarboxylating), EC 2.3.1.41
   12-methyl-tridecanoyl-ACP + proton + Malonyl-[acyl-carrier protein] → 14-methyl-3-oxo-pentadecanoyl-ACP + acyl carrier protein + Carbon dioxide  (cytosol)
   Genes: BUB90_RS04615 and BUB90_RS04635
   MetaNetX MNXR47573

8. 14-methyl-3-oxo-pentadecanoyl-ACPNADP+ oxidoreductase, EC 1.1.1.100
   14-methyl-3-oxo-pentadecanoyl-ACP + proton + Nicotinamide adenine dinucleotide phosphate - reduced ⇌ 14-methyl-3-hydroxy-pentadecanoyl-ACP + Nicotinamide adenine dinucleotide phosphate  (cytosol)
   Genes: BUB90_RS07680 or BUB90_RS07860 or BUB90_RS04620 or BUB90_RS11940 or BUB90_RS07835 or BUB90_RS19240 or BUB90_RS11395 or BUB90_RS08475
   MetaNetX MNXR27704

9. 3-oxoacyl-[acyl-carrier-protein] synthase (n-C14:0), EC 2.3.1.41
   Dodecanoyl-ACP (n-C12:0ACP) + proton + Malonyl-[acyl-carrier protein] → 3-Oxotetradecanoyl-[acyl-carrier protein] + acyl carrier protein + Carbon dioxide  (cytosol)
   Genes: BUB90_RS04615 and BUB90_RS04635
   MetaNetX MNXR81382

10. 3-oxoacyl-[acyl-carrier-protein] reductase (n-C14:0), EC 1.1.1.100
   3-Oxotetradecanoyl-[acyl-carrier protein] + proton + Nicotinamide adenine dinucleotide phosphate - reduced ⇌ (R)-3-Hydroxytetradecanoyl-[acyl-carrier protein] + Nicotinamide adenine dinucleotide phosphate  (cytosol)
   Genes: BUB90_RS08475 or BUB90_RS07835 or BUB90_RS11395 or BUB90_RS19240 or BUB90_RS07680 or BUB90_RS07860 or BUB90_RS04620 or BUB90_RS11940
   MetaNetX MNXR68185

11. 3-oxoacyl-[acyl-carrier-protein] synthase (n-C16:0), EC 2.3.1.41
   proton + Malonyl-[acyl-carrier protein] + Myristoyl-ACP (n-C14:0ACP) → 3-Oxohexadecanoyl-[acyl-carrier protein] + acyl carrier protein + Carbon dioxide  (cytosol)
   Genes: BUB90_RS04615 and BUB90_RS04635
   MetaNetX MNXR81383

12. 3-oxoacyl-[acyl-carrier-protein] reductase (n-C16:0), EC 1.1.1.100
   3-Oxohexadecanoyl-[acyl-carrier protein] + proton + Nicotinamide adenine dinucleotide phosphate - reduced ⇌ R-3-hydroxypalmitoyl-[acyl-carrier protein] + Nicotinamide adenine dinucleotide phosphate  (cytosol)
   Genes: BUB90_RS08475 or BUB90_RS04620 or BUB90_RS11940 or BUB90_RS07860 or BUB90_RS07680 or BUB90_RS19240 or BUB90_RS11395 or BUB90_RS07835
   MetaNetX MNXR68186

13. 3-oxoacyl-[acyl-carrier-protein] synthase (n-C18:0), EC 2.3.1.41
   proton + Malonyl-[acyl-carrier protein] + Palmitoyl-ACP (n-C16:0ACP) → 3-Oxooctadecanoyl-[acyl-carrier protein] + acyl carrier protein + Carbon dioxide  (cytosol)
   Genes: BUB90_RS04635 and BUB90_RS04615
   MetaNetX MNXR79893

14. 3-oxoacyl-[acyl-carrier-protein] reductase (n-C18:0), EC 1.1.1.100
   3-Oxooctadecanoyl-[acyl-carrier protein] + proton + Nicotinamide adenine dinucleotide phosphate - reduced ⇌ (R)-3-Hydroxyoctadecanoyl-[acyl-carrier protein] + Nicotinamide adenine dinucleotide phosphate  (cytosol)
   Genes: BUB90_RS11395 or BUB90_RS19240 or BUB90_RS07835 or BUB90_RS04620 or BUB90_RS11940 or BUB90_RS07860 or BUB90_RS07680 or BUB90_RS08475
   MetaNetX MNXR27735

15. 2-methylpropionyl-ACPmalonyl-[acyl-carrier-protein] C-acyltransferase (decarboxylating), EC 2.3.1.41
   2-methylpropionyl-ACP,isobutyryl-ACP + proton + Malonyl-[acyl-carrier protein] → 4-methyl-3-oxo-pentanoyl-ACP + acyl carrier protein + Carbon dioxide  (cytosol)
   Genes: BUB90_RS04615 and BUB90_RS04635
   MetaNetX MNXR47568

16. 4-methyl-3-oxo-pentanoyl-ACPNADP+ oxidoreductase, EC 1.1.1.100
   4-methyl-3-oxo-pentanoyl-ACP + proton + Nicotinamide adenine dinucleotide phosphate - reduced ⇌ 4-methyl-3-hydroxy-pentanoyl-ACP + Nicotinamide adenine dinucleotide phosphate  (cytosol)
   Genes: BUB90_RS04620 or BUB90_RS11940 or BUB90_RS07860 or BUB90_RS07680 or BUB90_RS11395 or BUB90_RS19240 or BUB90_RS07835 or BUB90_RS08475
   MetaNetX MNXR27684

17. 3-methylbutanoyl-ACPmalonyl-[acyl-carrier-protein] C-acyltransferase (decarboxylating), EC 2.3.1.41
   3-methylbutanoyl-ACP,isovaleryl-ACP + proton + Malonyl-[acyl-carrier protein] → 5-methyl-3-oxo-hexanoyl-ACP + acyl carrier protein + Carbon dioxide  (cytosol)
   Genes: BUB90_RS04615 and BUB90_RS04635
   MetaNetX MNXR47561

18. 5-methyl-3-oxo-hexanoyl-ACPNADP+ oxidoreductase, EC 1.1.1.100
   5-methyl-3-oxo-hexanoyl-ACP + proton + Nicotinamide adenine dinucleotide phosphate - reduced ⇌ 5-methyl-3-hydroxy-hexanoyl-ACP + Nicotinamide adenine dinucleotide phosphate  (cytosol)
   Genes: BUB90_RS07860 or BUB90_RS07680 or BUB90_RS04620 or BUB90_RS11940 or BUB90_RS07835 or BUB90_RS19240 or BUB90_RS11395 or BUB90_RS08475
   MetaNetX MNXR27659

19. 5-methyl-3-hydroxy-hexanoyl-ACP hydro-lyase, EC 4.2.1.59
   5-methyl-3-hydroxy-hexanoyl-ACP → 5-methyl-trans-hex-2-enoyl-ACP + Water  (cytosol)
   MetaNetX MNXR27660

20. 5-methyl-trans-hex-2-enoyl-ACPNAD+ oxidoreductase (A-specific), EC 1.3.1.9
   5-methyl-trans-hex-2-enoyl-ACP + proton + Nicotinamide adenine dinucleotide - reduced → 5-methyl-hexanoyl-ACP + Nicotinamide adenine dinucleotide  (cytosol)
   MetaNetX MNXR27713

21. 5-methyl-hexanoyl-ACPmalonyl-[acyl-carrier-protein] C-acyltransferase (decarboxylating), EC 2.3.1.41
   5-methyl-hexanoyl-ACP + proton + Malonyl-[acyl-carrier protein] → 7-methyl-3-oxo-octanoyl-ACP + acyl carrier protein + Carbon dioxide  (cytosol)
   Genes: BUB90_RS04635 and BUB90_RS04615
   MetaNetX MNXR47562

22. 7-methyl-3-oxo-octanoyl-ACPNADP+ oxidoreductase, EC 1.1.1.100
   7-methyl-3-oxo-octanoyl-ACP + proton + Nicotinamide adenine dinucleotide phosphate - reduced ⇌ 7-methyl-3-hydroxy-octanoyl-ACP + Nicotinamide adenine dinucleotide phosphate  (cytosol)
   Genes: BUB90_RS08475 or BUB90_RS07680 or BUB90_RS07860 or BUB90_RS04620 or BUB90_RS11940 or BUB90_RS07835 or BUB90_RS19240 or BUB90_RS11395
   MetaNetX MNXR27663

23. 7-methyl-3-hydroxy-octanoyl-ACP hydro-lyase, EC 4.2.1.59
   7-methyl-3-hydroxy-octanoyl-ACP → 7-methyl-trans-oct-2-enoyl-ACP + Water  (cytosol)
   MetaNetX MNXR27664

24. 7mtoct2eACP[c][e]:nad[c]P+ oxidoreductase (A-specific), EC 1.3.1.10
   7-methyl-trans-oct-2-enoyl-ACP + proton + Nicotinamide adenine dinucleotide phosphate - reduced → 7-methyl-octanoyl-ACP + Nicotinamide adenine dinucleotide phosphate  (cytosol)
   MetaNetX MNXR27665

25. 7-methyl-octanoyl-ACPmalonyl-[acyl-carrier-protein] C-acyltransferase (decarboxylating), EC 2.3.1.41
   7-methyl-octanoyl-ACP + proton + Malonyl-[acyl-carrier protein] → 9-methyl-3-oxo-decanoyl-ACP + acyl carrier protein + Carbon dioxide  (cytosol)
   Genes: BUB90_RS04635 and BUB90_RS04615
   MetaNetX MNXR47563

26. 9-methyl-3-oxo-decanoyl-ACPNADP+ oxidoreductase, EC 1.1.1.100
   9-methyl-3-oxo-decanoyl-ACP + proton + Nicotinamide adenine dinucleotide phosphate - reduced ⇌ 9-methyl-3-hydroxy-decanoyl-ACP + Nicotinamide adenine dinucleotide phosphate  (cytosol)
   Genes: BUB90_RS08475 or BUB90_RS07860 or BUB90_RS07680 or BUB90_RS04620 or BUB90_RS11940 or BUB90_RS07835 or BUB90_RS11395 or BUB90_RS19240
   MetaNetX MNXR27667

27. 9-methyl-3-hydroxy-decanoyl-ACP hydro-lyase, EC 4.2.1.59
   9-methyl-3-hydroxy-decanoyl-ACP → 9-methyl-trans-dec-2-enoyl-ACP + Water  (cytosol)
   MetaNetX MNXR27668

28. 9-methyl-trans-dec-2-enoyl-ACPNAD+ oxidoreductase (A-specific), EC 1.3.1.9
   9-methyl-trans-dec-2-enoyl-ACP + proton + Nicotinamide adenine dinucleotide - reduced → 9-methyl-decanoyl-ACP + Nicotinamide adenine dinucleotide  (cytosol)
   MetaNetX MNXR27715

29. 9-methyl-decanoyl-ACPmalonyl-[acyl-carrier-protein] C-acyltransferase (decarboxylating), EC 2.3.1.41
   9-methyl-decanoyl-ACP + proton + Malonyl-[acyl-carrier protein] → 11-methyl-3-oxo-dodecanoyl-ACP + acyl carrier protein + Carbon dioxide  (cytosol)
   Genes: BUB90_RS04615 and BUB90_RS04635
   MetaNetX MNXR47564

30. 11-methyl-3-oxo-dodecanoyl-ACPNADP+ oxidoreductase, EC 1.1.1.100
   11-methyl-3-oxo-dodecanoyl-ACP + proton + Nicotinamide adenine dinucleotide phosphate - reduced ⇌ 11-methyl-3-hydroxy-dodecanoyl-ACP + Nicotinamide adenine dinucleotide phosphate  (cytosol)
   Genes: BUB90_RS08475 or BUB90_RS11395 or BUB90_RS19240 or BUB90_RS07835 or BUB90_RS11940 or BUB90_RS04620 or BUB90_RS07860 or BUB90_RS07680
   MetaNetX MNXR27671

31. 11-methyl-3-hydroxy-dodecanoyl-ACP hydro-lyase, EC 4.2.1.59
   11-methyl-3-hydroxy-dodecanoyl-ACP → 11-methyl-trans-dodec-2-enoyl-ACP + Water  (cytosol)
   MetaNetX MNXR27672

32. 11-methyl-trans-dodec-2-enoyl-ACPNAD+ oxidoreductase (A-specific), EC 1.3.1.9
   11-methyl-trans-dodec-2-enoyl-ACP + proton + Nicotinamide adenine dinucleotide - reduced → 11-methyl-dodecanoyl-ACP + Nicotinamide adenine dinucleotide  (cytosol)
   MetaNetX MNXR27716

33. 11-methyl-dodecanoyl-ACPmalonyl-[acyl-carrier-protein] C-acyltransferase (decarboxylating), EC 2.3.1.41
   11-methyl-dodecanoyl-ACP + proton + Malonyl-[acyl-carrier protein] → 13-methyl-3-oxo-tetra-decanoyl-ACP + acyl carrier protein + Carbon dioxide  (cytosol)
   Genes: BUB90_RS04615 and BUB90_RS04635
   MetaNetX MNXR47565

34. 13-methyl-3-oxo-tetra-decanoyl-ACPNADP+ oxidoreductase, EC 1.1.1.100
   13-methyl-3-oxo-tetra-decanoyl-ACP + proton + Nicotinamide adenine dinucleotide phosphate - reduced ⇌ 13-methyl-3-hydroxy-tetra-decanoyl-ACP + Nicotinamide adenine dinucleotide phosphate  (cytosol)
   Genes: BUB90_RS19240 or BUB90_RS11395 or BUB90_RS07835 or BUB90_RS04620 or BUB90_RS11940 or BUB90_RS07680 or BUB90_RS07860 or BUB90_RS08475
   MetaNetX MNXR27675

35. 13-methyl-3-hydroxy-tetra-decanoyl-ACP hydro-lyase, EC 4.2.1.59
   13-methyl-3-hydroxy-tetra-decanoyl-ACP → 13-methyl-trans-tetra-dec-2-enoyl-ACP + Water  (cytosol)
   MetaNetX MNXR27676

36. 13-methyl-trans-tetra-dec-2-enoyl-ACPNAD+ oxidoreductase (A-specific), EC 1.3.1.9
   13-methyl-trans-tetra-dec-2-enoyl-ACP + proton + Nicotinamide adenine dinucleotide - reduced → 13-methyl-tetra-decanoyl-ACP + Nicotinamide adenine dinucleotide  (cytosol)
   MetaNetX MNXR27717

37. 13-methyl-tetra-decanoyl-ACPmalonyl-[acyl-carrier-protein] C-acyltransferase (decarboxylating), EC 2.3.1.41
   13-methyl-tetra-decanoyl-ACP + proton + Malonyl-[acyl-carrier protein] → 15-methyl-3-oxo-hexa-decanoyl-ACP + acyl carrier protein + Carbon dioxide  (cytosol)
   Genes: BUB90_RS04615 and BUB90_RS04635
   MetaNetX MNXR47566

38. 15-methyl-3-oxo-hexa-decanoyl-ACPNADP+ oxidoreductase, EC 1.1.1.100
   15-methyl-3-oxo-hexa-decanoyl-ACP + proton + Nicotinamide adenine dinucleotide phosphate - reduced ⇌ 15-methyl-3-hydroxy-hexa-decanoyl-ACP + Nicotinamide adenine dinucleotide phosphate  (cytosol)
   Genes: BUB90_RS07680 or BUB90_RS07860 or BUB90_RS04620 or BUB90_RS11940 or BUB90_RS07835 or BUB90_RS11395 or BUB90_RS19240 or BUB90_RS08475
   MetaNetX MNXR27679

39. 15-methyl-3-hydroxy-hexa-decanoyl-ACP hydro-lyase, EC 4.2.1.59
   15-methyl-3-hydroxy-hexa-decanoyl-ACP → 15-methyl-trans-hexa-dec-2-enoyl-ACP + Water  (cytosol)
   MetaNetX MNXR27680

40. 15-methyl-trans-hexa-dec-2-enoyl-ACPNAD+ oxidoreductase (A-specific), EC 1.3.1.9
   15-methyl-trans-hexa-dec-2-enoyl-ACP + proton + Nicotinamide adenine dinucleotide - reduced → 15-methyl-hexa-decanoyl-ACP + Nicotinamide adenine dinucleotide  (cytosol)
   MetaNetX MNXR27718

41. 4-methyl-3-oxo-hexanoyl-ACPmalonyl-[acyl-carrier-protein] C-acyltransferase (decarboxylating), EC 2.3.1.41
   2-methylbutanoyl-ACP,2-methylbutyryl-ACP + proton + Malonyl-[acyl-carrier protein] → 4-methyl-3-oxo-hexanoyl-ACP + acyl carrier protein + Carbon dioxide  (cytosol)
   Genes: BUB90_RS04635 and BUB90_RS04615
   MetaNetX MNXR47554

42. 4-methyl-3-oxo-hexanoyl-ACPNADP+ oxidoreductase, EC 1.1.1.100
   4-methyl-3-oxo-hexanoyl-ACP + proton + Nicotinamide adenine dinucleotide phosphate - reduced ⇌ 4-methyl-3-hydroxy-hexanoyl-ACP + Nicotinamide adenine dinucleotide phosphate  (cytosol)
   Genes: BUB90_RS07680 or BUB90_RS07860 or BUB90_RS11940 or BUB90_RS04620 or BUB90_RS07835 or BUB90_RS11395 or BUB90_RS19240 or BUB90_RS08475
   MetaNetX MNXR27634

43. 4-methyl-3-hydroxy-hexanoyl-ACP hydro-lyase, EC 4.2.1.59
   4-methyl-3-hydroxy-hexanoyl-ACP → 4-methyl-trans-hex-2-enoyl-ACP + Water  (cytosol)
   MetaNetX MNXR27635

44. 4-methyl-trans-hex-2-enoyl-ACPNAD+ oxidoreductase (A-specific), EC 1.3.1.9
   4-methyl-trans-hex-2-enoyl-ACP + proton + Nicotinamide adenine dinucleotide - reduced → 4-methyl-hexanoyl-ACP + Nicotinamide adenine dinucleotide  (cytosol)
   MetaNetX MNXR27707

45. 4-methyl-hexanoyl-ACPmalonyl-[acyl-carrier-protein] C-acyltransferase (decarboxylating), EC 2.3.1.41
   4-methyl-hexanoyl-ACP + proton + Malonyl-[acyl-carrier protein] → 6-methyl-3-oxo-octanoyl-ACP + acyl carrier protein + Carbon dioxide  (cytosol)
   Genes: BUB90_RS04635 and BUB90_RS04615
   MetaNetX MNXR47555

46. 6-methyl-3-oxo-octanoyl-ACPNADP+ oxidoreductase, EC 1.1.1.100
   6-methyl-3-oxo-octanoyl-ACP + proton + Nicotinamide adenine dinucleotide phosphate - reduced ⇌ 6-methyl-3-hydroxy-octanoyl-ACP + Nicotinamide adenine dinucleotide phosphate  (cytosol)
   Genes: BUB90_RS08475 or BUB90_RS19240 or BUB90_RS11395 or BUB90_RS07835 or BUB90_RS11940 or BUB90_RS04620 or BUB90_RS07860 or BUB90_RS07680
   MetaNetX MNXR27638

47. 6-methyl-3-hydroxy-octanoyl-ACP hydro-lyase, EC 4.2.1.59
   6-methyl-3-hydroxy-octanoyl-ACP → 6-methyl-trans-oct-2-enoyl-ACP + Water  (cytosol)
   MetaNetX MNXR27639

48. 6-methyl-trans-oct-2-enoyl-ACPNAD+ oxidoreductase (A-specific), EC 1.3.1.9
   6-methyl-trans-oct-2-enoyl-ACP + proton + Nicotinamide adenine dinucleotide - reduced → 6-methyl-octanoyl-ACP + Nicotinamide adenine dinucleotide  (cytosol)
   MetaNetX MNXR27708

49. 6-methyl-octanoyl-ACPmalonyl-[acyl-carrier-protein] C-acyltransferase (decarboxylating), EC 2.3.1.41
   6-methyl-octanoyl-ACP + proton + Malonyl-[acyl-carrier protein] → 8-methyl-3-oxo-decanoyl-ACP + acyl carrier protein + Carbon dioxide  (cytosol)
   Genes: BUB90_RS04635 and BUB90_RS04615
   MetaNetX MNXR47556

50. 8-methyl-3-oxo-decanoyl-ACPNADP+ oxidoreductase, EC 1.1.1.100
   8-methyl-3-oxo-decanoyl-ACP + proton + Nicotinamide adenine dinucleotide phosphate - reduced ⇌ 8-methyl-3-hydroxy-decanoyl-ACP + Nicotinamide adenine dinucleotide phosphate  (cytosol)
   Genes: BUB90_RS07860 or BUB90_RS07680 or BUB90_RS04620 or BUB90_RS11940 or BUB90_RS07835 or BUB90_RS11395 or BUB90_RS19240 or BUB90_RS08475
   MetaNetX MNXR27642

51. 8-methyl-3-hydroxy-decanoyl-ACP hydro-lyase, EC 4.2.1.59
   8-methyl-3-hydroxy-decanoyl-ACP → 8-methyl-trans-dec-2-enoyl-ACP + Water  (cytosol)
   MetaNetX MNXR27643

52. 8-methyl-trans-dec-2-enoyl-ACPNAD+ oxidoreductase (A-specific), EC 1.3.1.9
   8-methyl-trans-dec-2-enoyl-ACP + proton + Nicotinamide adenine dinucleotide - reduced → 8-methyl-decanoyl-ACP + Nicotinamide adenine dinucleotide  (cytosol)
   MetaNetX MNXR27709

53. 8-methyl-decanoyl-ACPmalonyl-[acyl-carrier-protein] C-acyltransferase (decarboxylating), EC 2.3.1.41
   8-methyl-decanoyl-ACP + proton + Malonyl-[acyl-carrier protein] → 10-methyl-3-oxo-dodecanoyl-ACP + acyl carrier protein + Carbon dioxide  (cytosol)
   Genes: BUB90_RS04615 and BUB90_RS04635
   MetaNetX MNXR47557

54. 10-methyl-3-oxo-dodecanoyl-ACPNADP+ oxidoreductase, EC 1.1.1.100
   10-methyl-3-oxo-dodecanoyl-ACP + proton + Nicotinamide adenine dinucleotide phosphate - reduced ⇌ 10-methyl-3-hydroxy-dodecanoyl-ACP + Nicotinamide adenine dinucleotide phosphate  (cytosol)
   Genes: BUB90_RS08475 or BUB90_RS04620 or BUB90_RS11940 or BUB90_RS07860 or BUB90_RS07680 or BUB90_RS11395 or BUB90_RS19240 or BUB90_RS07835
   MetaNetX MNXR27646

55. 10-methyl-3-hydroxy-dodecanoyl-ACP hydro-lyase, EC 4.2.1.59
   10-methyl-3-hydroxy-dodecanoyl-ACP → 10-methyl-trans-dodec-2-enoyl-ACP + Water  (cytosol)
   MetaNetX MNXR27647

56. 10-methyl-trans-dodec-2-enoyl-ACPNAD+ oxidoreductase (A-specific), EC 1.3.1.9
   10-methyl-trans-dodec-2-enoyl-ACP + proton + Nicotinamide adenine dinucleotide - reduced → 10-methyl-dodecanoyl-ACP + Nicotinamide adenine dinucleotide  (cytosol)
   MetaNetX MNXR27710

57. 10-methyl-dodecanoyl-ACPmalonyl-[acyl-carrier-protein] C-acyltransferase (decarboxylating), EC 2.3.1.41
   10-methyl-dodecanoyl-ACP + proton + Malonyl-[acyl-carrier protein] → 12-methyl-3-oxo-tetra-decanoyl-ACP + acyl carrier protein + Carbon dioxide  (cytosol)
   Genes: BUB90_RS04615 and BUB90_RS04635
   MetaNetX MNXR47558

58. 12-methyl-3-oxo-tetra-decanoyl-ACPNADP+ oxidoreductase, EC 1.1.1.100
   12-methyl-3-oxo-tetra-decanoyl-ACP + proton + Nicotinamide adenine dinucleotide phosphate - reduced ⇌ 12-methyl-3-hydroxy-tetra-decanoyl-ACP + Nicotinamide adenine dinucleotide phosphate  (cytosol)
   Genes: BUB90_RS08475 or BUB90_RS19240 or BUB90_RS11395 or BUB90_RS07835 or BUB90_RS11940 or BUB90_RS04620 or BUB90_RS07680 or BUB90_RS07860
   MetaNetX MNXR27650

59. 12-methyl-3-hydroxy-tetra-decanoyl-ACP hydro-lyase, EC 4.2.1.59
   12-methyl-3-hydroxy-tetra-decanoyl-ACP → 12-methyl-trans-tetra-dec-2-enoyl-ACP + Water  (cytosol)
   MetaNetX MNXR27651

60. 12-methyl-trans-tetra-dec-2-enoyl-ACPNAD+ oxidoreductase (A-specific), EC 1.3.1.9
   12-methyl-trans-tetra-dec-2-enoyl-ACP + proton + Nicotinamide adenine dinucleotide - reduced → 12-methyl-tetra-decanoyl-ACP + Nicotinamide adenine dinucleotide  (cytosol)
   MetaNetX MNXR27711

61. 12-methyl-tetra-decanoyl-ACPmalonyl-[acyl-carrier-protein] C-acyltransferase (decarboxylating), EC 2.3.1.41
   12-methyl-tetra-decanoyl-ACP + proton + Malonyl-[acyl-carrier protein] → 14-methyl-3-oxo-hexa-decanoyl-ACP + acyl carrier protein + Carbon dioxide  (cytosol)
   Genes: BUB90_RS04615 and BUB90_RS04635
   MetaNetX MNXR47559

62. 14-methyl-3-oxo-hexa-decanoyl-ACPNADP+ oxidoreductase, EC 1.1.1.100
   14-methyl-3-oxo-hexa-decanoyl-ACP + proton + Nicotinamide adenine dinucleotide phosphate - reduced ⇌ 14-methyl-3-hydroxy-hexa-decanoyl-ACP + Nicotinamide adenine dinucleotide phosphate  (cytosol)
   Genes: BUB90_RS07835 or BUB90_RS19240 or BUB90_RS11395 or BUB90_RS07860 or BUB90_RS07680 or BUB90_RS11940 or BUB90_RS04620 or BUB90_RS08475
   MetaNetX MNXR27654

63. 14-methyl-3-hydroxy-hexa-decanoyl-ACP hydro-lyase, EC 4.2.1.59
   14-methyl-3-hydroxy-hexa-decanoyl-ACP → 14-methyl-trans-hexa-dec-2-enoyl-ACP + Water  (cytosol)
   MetaNetX MNXR27655

64. 14-methyl-trans-hexa-dec-2-enoyl-ACPNAD+ oxidoreductase (A-specific), EC 1.3.1.9
   14-methyl-trans-hexa-dec-2-enoyl-ACP + proton + Nicotinamide adenine dinucleotide - reduced → 14-methyl-hexa-decanoyl-ACP + Nicotinamide adenine dinucleotide  (cytosol)
   MetaNetX MNXR27712

65. 4-methyl-pentanoyl-ACPmalonyl-[acyl-carrier-protein] C-acyltransferase (decarboxylating), EC 2.3.1.41
   4-methyl-pentanoyl-ACP + proton + Malonyl-[acyl-carrier protein] → 6-methyl-3-oxo-heptanoyl-ACP + acyl carrier protein + Carbon dioxide  (cytosol)
   Genes: BUB90_RS04635 and BUB90_RS04615
   MetaNetX MNXR47569

66. 6-methyl-3-oxo-heptanoyl-ACPNADP+ oxidoreductase, EC 1.1.1.100
   6-methyl-3-oxo-heptanoyl-ACP + proton + Nicotinamide adenine dinucleotide phosphate - reduced ⇌ 6-methyl-3-hydroxy-heptanoyl-ACP + Nicotinamide adenine dinucleotide phosphate  (cytosol)
   Genes: BUB90_RS07680 or BUB90_RS07860 or BUB90_RS11940 or BUB90_RS04620 or BUB90_RS07835 or BUB90_RS11395 or BUB90_RS19240 or BUB90_RS08475
   MetaNetX MNXR27688

67. 3-oxoacyl-[acyl-carrier-protein] synthase (n-C6:0), EC 2.3.1.41
   Butyryl-ACP (n-C4:0ACP) + proton + Malonyl-[acyl-carrier protein] → 3-Oxohexanoyl-[acyl-carrier protein] + acyl carrier protein + Carbon dioxide  (cytosol)
   Genes: BUB90_RS04615 and BUB90_RS04635
   MetaNetX MNXR81385

68. 3-oxoacyl-[acyl-carrier-protein] reductase (n-C6:0), EC 1.1.1.100
   3-Oxohexanoyl-[acyl-carrier protein] + proton + Nicotinamide adenine dinucleotide phosphate - reduced ⇌ (R)-3-Hydroxyhexanoyl-[acyl-carrier protein] + Nicotinamide adenine dinucleotide phosphate  (cytosol)
   Genes: BUB90_RS07835 or BUB90_RS11395 or BUB90_RS19240 or BUB90_RS07680 or BUB90_RS07860 or BUB90_RS11940 or BUB90_RS04620 or BUB90_RS08475
   MetaNetX MNXR68190

69. 6-methyl-heptanoyl-ACPmalonyl-[acyl-carrier-protein] C-acyltransferase (decarboxylating), EC 2.3.1.41
   6-methyl-heptanoyl-ACP + proton + Malonyl-[acyl-carrier protein] → 8-methyl-3-oxo-nonanoyl-ACP + acyl carrier protein + Carbon dioxide  (cytosol)
   Genes: BUB90_RS04635 and BUB90_RS04615
   MetaNetX MNXR47570

70. 8-methyl-3-oxo-nonanoyl-ACPNADP+ oxidoreductase, EC 1.1.1.100
   8-methyl-3-oxo-nonanoyl-ACP + proton + Nicotinamide adenine dinucleotide phosphate - reduced ⇌ 8-methyl-3-hydroxy-nonanoyl-ACP + Nicotinamide adenine dinucleotide phosphate  (cytosol)
   Genes: BUB90_RS08475 or BUB90_RS11395 or BUB90_RS19240 or BUB90_RS07835 or BUB90_RS04620 or BUB90_RS11940 or BUB90_RS07860 or BUB90_RS07680
   MetaNetX MNXR27692

71. 3-oxoacyl-[acyl-carrier-protein] synthase (n-C8:0), EC 2.3.1.41
   proton + Hexanoyl-ACP (n-C6:0ACP) + Malonyl-[acyl-carrier protein] → 3-Oxooctanoyl-[acyl-carrier protein] + acyl carrier protein + Carbon dioxide  (cytosol)
   Genes: BUB90_RS04635 and BUB90_RS04615
   MetaNetX MNXR81386

72. 3-oxoacyl-[acyl-carrier-protein] reductase (n-C8:0), EC 1.1.1.100
   3-Oxooctanoyl-[acyl-carrier protein] + proton + Nicotinamide adenine dinucleotide phosphate - reduced ⇌ (R)-3-Hydroxyoctanoyl-[acyl-carrier protein] + Nicotinamide adenine dinucleotide phosphate  (cytosol)
   Genes: BUB90_RS19240 or BUB90_RS11395 or BUB90_RS07835 or BUB90_RS04620 or BUB90_RS11940 or BUB90_RS07680 or BUB90_RS07860 or BUB90_RS08475
   MetaNetX MNXR68191

73. 8-methyl-nonanoyl-ACPmalonyl-[acyl-carrier-protein] C-acyltransferase (decarboxylating), EC 2.3.1.41
   8-methyl-nonanoyl-ACP + proton + Malonyl-[acyl-carrier protein] → 10-methyl-3-oxo-undecanoyl-ACP + acyl carrier protein + Carbon dioxide  (cytosol)
   Genes: BUB90_RS04635 and BUB90_RS04615
   MetaNetX MNXR47571

74. 10-methyl-3-oxo-undecanoyl-ACPNADP+ oxidoreductase, EC 1.1.1.100
   10-methyl-3-oxo-undecanoyl-ACP + proton + Nicotinamide adenine dinucleotide phosphate - reduced ⇌ 10-methyl-3-hydroxy-undecanoyl-ACP + Nicotinamide adenine dinucleotide phosphate  (cytosol)
   Genes: BUB90_RS08475 or BUB90_RS07680 or BUB90_RS07860 or BUB90_RS11940 or BUB90_RS04620 or BUB90_RS07835 or BUB90_RS11395 or BUB90_RS19240
   MetaNetX MNXR27696

75. Fatty-Acid- Coenzyme A Ligase (Tetradecanoate), EC 6.2.1.3
   ATP + Coenzyme A + tetradecanoate (n-C14:0) → AMP + Diphosphate + Tetradecanoyl-CoA (n-C14:0CoA)  (cytosol)
   Genes: BUB90_RS16420 or BUB90_RS11060 or BUB90_RS00080 or BUB90_RS11070 or BUB90_RS13255 or BUB90_RS08610

76. C160 Fatty Acid Activation, EC 6.2.1.3
   ATP + Coenzyme A + Hexadecanoate (n-C16:0) → AMP + Palmitoyl-CoA (n-C16:0CoA) + Diphosphate  (cytosol)
   Genes: BUB90_RS16420 or BUB90_RS11060 or BUB90_RS00080 or BUB90_RS11070 or BUB90_RS13255 or BUB90_RS08610

77. Fatty-Acid- Coenzyme A Ligase (Hexadecenoate)
   ATP + Coenzyme A + Hexadecenoate (n-C16:1) ⇌ AMP + Hexadecenoyl-CoA (n-C16:1CoA) + Diphosphate  (cytosol)
   Genes: BUB90_RS08610 or BUB90_RS13255 or BUB90_RS11070 or BUB90_RS16420 or BUB90_RS11060 or BUB90_RS00080
   MetaNetX MNXR99156

78. C180 Fatty Acid Activation, EC 6.2.1.3
   ATP + Coenzyme A + octadecanoate (n-C18:0) → AMP + Diphosphate + Stearoyl-CoA (n-C18:0CoA)  (cytosol)
   Genes: BUB90_RS13255 or BUB90_RS08610 or BUB90_RS16420 or BUB90_RS11060 or BUB90_RS00080 or BUB90_RS11070

79. C181 Fatty Acid Activation, EC 6.2.1.3
   ATP + Coenzyme A + octadecenoate (n-C18:1) → AMP + Octadecenoyl-CoA (n-C18:1CoA) + Diphosphate  (cytosol)
   Genes: BUB90_RS13255 or BUB90_RS08610 or BUB90_RS00080 or BUB90_RS16420 or BUB90_RS11060 or BUB90_RS11070

80. fatty-acid--CoA ligase (ANTEISO15), EC 6.2.1.3
   ATP + Coenzyme A + Fatty acid (Anteiso-C15:0) ⇌ fa4coa,Anteiso-C15:0 CoA Anteisopentadecanoyl-CoA + AMP + Diphosphate  (cytosol)
   Genes: BUB90_RS11060 or BUB90_RS16420 or BUB90_RS00080 or BUB90_RS11070 or BUB90_RS13255 or BUB90_RS08610
   MetaNetX MNXR27602

81. fatty-acid--CoA ligase (ANTEISO17), EC 6.2.1.3
   ATP + Coenzyme A + Fatty acid (Anteiso-C17:0) ⇌ fa12coa,Anteiso-C17:0 CoA Anteisoheptadecanoyl-CoA + AMP + Diphosphate  (cytosol)
   Genes: BUB90_RS11070 or BUB90_RS00080 or BUB90_RS16420 or BUB90_RS11060 or BUB90_RS08610 or BUB90_RS13255
   MetaNetX MNXR27605

82. fatty-acid--CoA ligase (ISO14), EC 6.2.1.3
   ATP + Coenzyme A + Fatty acid (Iso-C14:0) ⇌ AMP + fa1coa,Iso-C14:0 CoA Isotetradecanoyl-CoA + Diphosphate  (cytosol)
   Genes: BUB90_RS13255 or BUB90_RS08610 or BUB90_RS16420 or BUB90_RS11060 or BUB90_RS00080 or BUB90_RS11070
   MetaNetX MNXR27601

83. fatty-acid--CoA ligase (ISO15), EC 6.2.1.3
   ATP + Coenzyme A + Fatty acid (Iso-C15:0) ⇌ AMP + fa3coa,Iso-C15:0 CoA Isopentadecanoyl-CoA + Diphosphate  (cytosol)
   Genes: BUB90_RS00080 or BUB90_RS16420 or BUB90_RS11060 or BUB90_RS11070 or BUB90_RS13255 or BUB90_RS08610
   MetaNetX MNXR27603

84. fatty-acid--CoA ligase (ISO16), EC 6.2.1.3
   ATP + Coenzyme A + Fatty acid (iso-C16:0) ⇌ AMP + fa6coa,Iso-C16:0 CoA Isohexadecanoyl-CoA + Diphosphate  (cytosol)
   Genes: BUB90_RS11070 or BUB90_RS16420 or BUB90_RS11060 or BUB90_RS00080 or BUB90_RS08610 or BUB90_RS13255
   MetaNetX MNXR27604

85. fatty-acid--CoA ligase (ISO17), EC 6.2.1.3
   ATP + Coenzyme A + Fatty acid (Iso-C17:0) ⇌ AMP + fa11coa, Iso-C17:0 CoA Isoheptadecanoyl-CoA + Diphosphate  (cytosol)
   Genes: BUB90_RS00080 or BUB90_RS11060 or BUB90_RS16420 or BUB90_RS11070 or BUB90_RS13255 or BUB90_RS08610
   MetaNetX MNXR27606

86. beta-ketoacyl-ACP synthase, EC 2.3.1.41
   Acetyl-ACP + proton + Malonyl-[acyl-carrier protein] → acyl carrier protein + Acetoacetyl-ACP + Carbon dioxide  (cytosol)
   Genes: BUB90_RS04635 and BUB90_RS04615
   MetaNetX MNXR83172

87. 3-oxoacyl-[acyl-carrier-protein] reductase (n-C4:0), EC 1.1.1.100
   Acetoacetyl-ACP + proton + Nicotinamide adenine dinucleotide phosphate - reduced ⇌ (3R)-3-Hydroxyacyl-[acyl-carrier protein] + Nicotinamide adenine dinucleotide phosphate  (cytosol)
   Genes: BUB90_RS08475 or BUB90_RS07680 or BUB90_RS07860 or BUB90_RS04620 or BUB90_RS11940 or BUB90_RS07835 or BUB90_RS19240 or BUB90_RS11395
   MetaNetX MNXR74285

Subsystem: Fatty acid synthesis